Pathway: Butanoate metabolism - Sodalis praecaptivus
KEGG pathway sod00650
Organism: Sodalis praecaptivus (Prokaryotes > Bacteria > Enterobacteria > Sodalis)
Derived from the reference map by orthology, which does not show that the pathway is active here.
Class: Metabolism > Carbohydrate metabolism

GABA (gamma-Aminobutyrate) shunt (module M00027, partly present)
Step 1: L-Glutamate => 4-Aminobutanoate. Reaction R00261. No gene is listed for this step.
Step 2: 4-Aminobutanoate <=> Succinate semialdehyde. 4-Aminobutanoate + 2-Oxoglutarate <=> Succinate semialdehyde + L-Glutamate (R01648, EC 2.6.1.19). Catalysed by 4-aminobutyrate aminotransferase: Sant_2160.
Step 3: Succinate semialdehyde => Succinate. Succinate semialdehyde + NAD+ + H2O <=> Succinate + NADH + H+ (R00713, EC 1.2.1.16). Catalysed by succinate-semialdehyde dehydrogenase / glutarate-semialdehyde dehydrogenase: gabD (Sant_0512), Sant_2159. Alternatively: Succinate semialdehyde + NADP+ + H2O <=> Succinate + NADPH + H+ (R00714, EC 1.2.1.16, 1.2.1.79). Catalysed by succinate-semialdehyde dehydrogenase / glutarate-semialdehyde dehydrogenase: gabD, Sant_2159.

Further reactions
  Acetoacetate => Acetone. Acetoacetate <=> Acetone + CO2 (R01366, EC 4.1.1.4). Catalysed by acetoacetate decarboxylase: Sant_2149.
  Propan-2-ol <=> Acetone. Propan-2-ol + NAD+ <=> Acetone + NADH + H+ (R10703, EC 1.1.1.-). Catalysed by alcohol dehydrogenase: Sant_3766.
  Succinate <=> Fumarate. Quinone + Succinate <=> Hydroquinone + Fumarate (R02164, EC 1.3.5.1). Catalysed by succinate dehydrogenase flavoprotein subunit: sdhA (Sant_2773); succinate dehydrogenase iron-sulfur subunit: sdhB (Sant_2772); succinate dehydrogenase cytochrome b subunit: sdhC (Sant_2775); succinate dehydrogenase membrane anchor subunit: sdhD (Sant_2774); succinate dehydrogenase flavoprotein subunit: frdA (Sant_2415); succinate dehydrogenase iron-sulfur subunit: frdB (Sant_2416); succinate dehydrogenase subunit C: frdC (Sant_2417); succinate dehydrogenase subunit D: frdD (Sant_2418).
  Pyruvate => Acetyl-CoA. Acetyl-CoA + Formate <=> CoA + Pyruvate (R00212, EC 2.3.1.54). Catalysed by formate C-acetyltransferase: pflB (Sant_2637).
  Pyruvate => (S)-2-Acetolactate. (S)-2-Acetolactate + CO2 <=> 2 Pyruvate (R00226, EC 2.2.1.6). Catalysed by acetolactate synthase I/II/III large subunit: Sant_2239, ilvG (Sant_0277), ilvI (Sant_3365), Sant_1602; acetolactate synthase I/III small subunit: ilvH (Sant_3364); acetolactate synthase II small subunit: ilvM (Sant_0278).
  (R)-Acetoin <=> (R,R)-Butane-2,3-diol. (R,R)-Butane-2,3-diol + NAD+ <=> (R)-Acetoin + NADH + H+ (R02946, EC 1.1.1.4). Catalysed by meso-butanediol dehydrogenase / (S,S)-butanediol dehydrogenase / diacetyl reductase: Sant_1623.
  Diacetyl => (R)-Acetoin. (R)-Acetoin + NAD+ <=> Diacetyl + NADH + H+ (R02855, EC 1.1.1.303). Catalysed by meso-butanediol dehydrogenase / (S,S)-butanediol dehydrogenase / diacetyl reductase: Sant_1623.
  Diacetyl => (S)-Acetoin. Diacetyl + NADH + H+ <=> (S)-Acetoin + NAD+ (R09078, EC 1.1.1.304). Catalysed by meso-butanediol dehydrogenase / (S,S)-butanediol dehydrogenase / diacetyl reductase: Sant_1623; meso-butanediol dehydrogenase / (S,S)-butanediol dehydrogenase / diacetyl reductase: Sant_3892.
  (S)-Acetoin <=> (S,S)-Butane-2,3-diol. (S,S)-Butane-2,3-diol + NAD+ <=> (S)-Acetoin + NADH + H+ (R03707, EC 1.1.1.76). Catalysed by meso-butanediol dehydrogenase / (S,S)-butanediol dehydrogenase / diacetyl reductase: Sant_1623; meso-butanediol dehydrogenase / (S,S)-butanediol dehydrogenase / diacetyl reductase: Sant_3892.
  Pyruvate => Acetyl-CoA. 2 Reduced ferredoxin + Acetyl-CoA + CO2 + 2 H+ <=> 2 Oxidized ferredoxin + Pyruvate + CoA (R01196, EC 1.2.7.1). Catalysed by pyruvate-ferredoxin/flavodoxin oxidoreductase: Sant_1910.
  Butanal => Butanoyl-CoA. Butanal + CoA + NAD+ <=> Butanoyl-CoA + NADH + H+ (R01172, EC 1.2.1.10). Catalysed by acetaldehyde dehydrogenase / alcohol dehydrogenase: adhE (Sant_1834).
  Crotonoyl-CoA <=> (S)-3-Hydroxybutanoyl-CoA. (S)-3-Hydroxybutanoyl-CoA <=> Crotonoyl-CoA + H2O (R03026, EC 4.2.1.150). Catalysed by short-chain-enoyl-CoA hydratase: caiD (Sant_3292), Sant_3290.
  (S)-3-Hydroxybutanoyl-CoA <=> Acetoacetyl-CoA. (S)-3-Hydroxybutanoyl-CoA + NADP+ <=> Acetoacetyl-CoA + NADPH + H+ (R01976, EC 1.1.1.157). Catalysed by 3-hydroxybutyryl-CoA dehydrogenase: Sant_P0124.
  Maleic acid <=> Fumarate (R01087, EC 5.2.1.1). Catalysed by maleate isomerase: Sant_2212.
  2-Hydroxyglutarate <=> 2-Hydroxyglutaryl-CoA. Acetyl-CoA + 2-Hydroxyglutarate <=> Acetate + 2-Hydroxyglutaryl-CoA (R04000, EC 2.8.3.12). Catalysed by glutaconate CoA-transferase, subunit A: Sant_2230, Sant_2232; glutaconate CoA-transferase, subunit B: Sant_2231, Sant_2233.
  meso-2,3-Butanediol <=> (R)-Acetoin. meso-2,3-Butanediol + NAD+ <=> (R)-Acetoin + NADH + H+ (R10505, EC 1.1.1.-). Catalysed by meso-butanediol dehydrogenase / (S,S)-butanediol dehydrogenase / diacetyl reductase: Sant_1623; meso-butanediol dehydrogenase / (S,S)-butanediol dehydrogenase / diacetyl reductase: Sant_3892.
